GMP biosynthesis in Vibrio tapetis subsp. tapetis

Class: Purine metabolism. Proteins placed by automatic annotation (unreviewed entries).

Sub-pathway: GMP from XMP (L-Gln route)
Step 1 of 1: GMP synthase (glutamine-hydrolyzing) (EC 6.3.5.2). Genes: guaA (VTAP4600_A2470, A0A2N8ZEW7)
  XMP + L-glutamine + ATP + H2O = GMP + L-glutamate + AMP + diphosphate + 2 H(+) [RHEA:11680]
